Organism: Allomeiothermus silvanus DSM 9946. Proteins placed by automatic annotation (unreviewed entries).

Sub-pathway: glutaryl-CoA from L-lysine
Step 6 of 6: dihydrolipoyllysine-residue succinyltransferase (EC 2.3.1.61). Genes: Mesil_1944 (D7BGK3)
  N(6)-[(R)-dihydrolipoyl]-L-lysyl-[protein] + succinyl-CoA = N(6)-[(R)-S(8)-succinyldihydrolipoyl]-L-lysyl-[protein] + CoA [RHEA:15213]

Pathway: L-lysine degradation via saccharopine pathway (amino-acid degradation) in Allomeiothermus silvanus DSM 9946.
